# RNA biosynthesis > RNA polymerase II-dependent transcription > transcription co-activation > MEDIATOR complex > middle module > component MED31

Organism: Cardamine hirsuta
Source: MapMan bin assignment (PLAZA 5.0)

Genes assigned to this bin (1):
- CARHR192950

Identifier: 15.3.4.4.2.6
Parent bin: RNA biosynthesis > RNA polymerase II-dependent transcription > transcription co-activation > MEDIATOR complex > middle module
